Organism: Callithrix jacchus

Ligands in cell-cell communication lists:
ENSCJAG00000035381: listed by ConnectomeDB2025; inferred from the human pair; PMID 8046333
HLA-E: listed by ConnectomeDB2025; inferred from the human pair; PMID 9486650, 9886400

Receptor: KLRD1